# RNA biosynthesis > transcriptional regulation > Homeobox  transcription factor superfamily > transcription factor (PHD)

Organism: Chenopodium quinoa
Source: MapMan bin assignment (MapMan store resource 546)

Genes assigned to this bin (5):
aur62008106-ra, aur62032761-ra, aur62039272-ra, aur62016216-ra, aur62028683-ra

Identifier: 15.5.3.8
Parent bin: RNA biosynthesis > transcriptional regulation > Homeobox  transcription factor superfamily
